Organism: Phytoactinopolyspora mesophila. Proteins placed by automatic annotation (unreviewed entries).

Sub-pathway: L-histidine from 5-phospho-alpha-D-ribose 1-diphosphate
Step 1 of 9: ATP phosphoribosyltransferase (EC 2.4.2.17). Genes: hisG (F7O44_00935, A0A7K3LX88)
  1-(5-phospho-beta-D-ribosyl)-ATP + diphosphate = 5-phospho-alpha-D-ribose 1-diphosphate + ATP [RHEA:18473]
Step 2 of 9: phosphoribosyl-ATP diphosphatase (EC 3.6.1.31). Genes: hisE (F7O44_00930, A0A7K3LXD1)
  1-(5-phospho-beta-D-ribosyl)-ATP + H2O = 1-(5-phospho-beta-D-ribosyl)-5'-AMP + diphosphate + H(+) [RHEA:22828]
Step 3 of 9: phosphoribosyl-AMP cyclohydrolase (EC 3.5.4.19); phosphoribosyl-ATP diphosphatase (EC 3.6.1.31). Genes: hisI (F7O44_00060, A0A7K3LX89)
  1-(5-phospho-beta-D-ribosyl)-5'-AMP + H2O = 1-(5-phospho-beta-D-ribosyl)-5-[(5-phospho-beta-D-ribosylamino)methylideneamino]imidazole-4-carboxamide [RHEA:20049]
  1-(5-phospho-beta-D-ribosyl)-ATP + H2O = 1-(5-phospho-beta-D-ribosyl)-5'-AMP + diphosphate + H(+) [RHEA:22828]
Step 4 of 9: 1-(5-phosphoribosyl)-5-[(5-phosphoribosylamino)methylideneamino]imidazole-4-carboxamide isomerase (EC 5.3.1.16). Genes: priA (F7O44_00035, A0A7K3LXT1)
  1-(5-phospho-beta-D-ribosyl)-5-[(5-phospho-beta-D-ribosylamino)methylideneamino]imidazole-4-carboxamide = 5-[(5-phospho-1-deoxy-D-ribulos-1-ylimino)methylamino]-1-(5-phospho-beta-D-ribosyl)imidazole-4-carboxamide [RHEA:15469]
Step 5 of 9: imidazole glycerol-phosphate synthase (EC 4.3.2.10). Genes: hisF (F7O44_00040, A0A7K3LWS0)
  5-[(5-phospho-1-deoxy-D-ribulos-1-ylimino)methylamino]-1-(5-phospho-beta-D-ribosyl)imidazole-4-carboxamide + L-glutamine = D-erythro-1-(imidazol-4-yl)glycerol 3-phosphate + 5-amino-1-(5-phospho-beta-D-ribosyl)imidazole-4-carboxamide + L-glutamate + H(+) [RHEA:24793]
Step 5 of 9: imidazole glycerol-phosphate synthase (EC 4.3.2.10); glutaminase (EC 3.5.1.2). Genes: hisH (F7O44_00025, A0A7K3LWW0)
  5-[(5-phospho-1-deoxy-D-ribulos-1-ylimino)methylamino]-1-(5-phospho-beta-D-ribosyl)imidazole-4-carboxamide + L-glutamine = D-erythro-1-(imidazol-4-yl)glycerol 3-phosphate + 5-amino-1-(5-phospho-beta-D-ribosyl)imidazole-4-carboxamide + L-glutamate + H(+) [RHEA:24793]
  L-glutamine + H2O = L-glutamate + NH4(+) [RHEA:15889]
Step 6 of 9: imidazoleglycerol-phosphate dehydratase (EC 4.2.1.19). Genes: hisB (F7O44_00015, A0A7K3LZ07)
  D-erythro-1-(imidazol-4-yl)glycerol 3-phosphate = 3-(imidazol-4-yl)-2-oxopropyl phosphate + H2O [RHEA:11040]
Step 7 of 9: histidinol-phosphate transaminase (EC 2.6.1.9). Genes: hisC (F7O44_00010, A0A7K3LX77)
  L-histidinol phosphate + 2-oxoglutarate = 3-(imidazol-4-yl)-2-oxopropyl phosphate + L-glutamate [RHEA:23744]
Step 8 of 9: histidinol-phosphatase (EC 3.1.3.15). Genes: hisN (F7O44_23550, A0A7K3M9Q2)
  L-histidinol phosphate + H2O = L-histidinol + phosphate [RHEA:14465]
Step 9 of 9: histidinol dehydrogenase (EC 1.1.1.23). Genes: hisD (F7O44_00005, A0A7K3LWP9)
  L-histidinol + 2 NAD(+) + H2O = L-histidine + 2 NADH + 3 H(+) [RHEA:20641]

Pathway: L-histidine biosynthesis (amino-acid biosynthesis) in Phytoactinopolyspora mesophila.
